Organism: Terrihabitans soli. Proteins placed by automatic annotation (unreviewed entries).

Other members. Genes: glgB (IZ6_27900, A0A6S6QWW7)

Pathway: glycogen biosynthesis (glycan biosynthesis) in Terrihabitans soli.
